One subsystem of Oribacterium_sp._NK2B42_[OrispNK2B42_FD]-draft (thh32/MiMiC2), a genome-scale metabolic model of Oribacterium sp. NK2B42: 3 reactions and 4 genes.

1. ATP:alpha-D-glucose-1-phosphate adenylyltransferase, EC 2.7.7.27
   ATP + Glucose-1-phosphate <-> PPi + ADPglucose  (cytosol)
   Genes: scaffold00001_61666_62916 or scaffold00001_62925_64013

2. 1,4-alpha-glucan branching enzyme (glycogen -> bglycogen), EC 2.4.1.18
   branching glycogen -> Glycogen  (cytosol)
   Genes: scaffold00003_144268_142412 or scaffold00018_58566_56332

3. 1,4-alpha-glucan branching enzyme, EC 2.4.1.18
   Amylose <-> Glycogen  (cytosol)
   Genes: scaffold00003_144268_142412 or scaffold00018_58566_56332

Genes: scaffold00001_61666_62916, scaffold00001_62925_64013, scaffold00003_144268_142412, scaffold00018_58566_56332

Subsystem: glycogen biosynthesis I (from ADP-D-Glucose)